Organism: Marinomonas ushuaiensis DSM 15871. Proteins placed by automatic annotation (unreviewed entries).

Sub-pathway: dUMP from dCTP (dUTP route)
Step 1 of 2: dCTP deaminase (EC 3.5.4.13). Genes: dcd (MUS1_11135, X7E675)
  dCTP + H2O + H(+) = dUTP + NH4(+) [RHEA:22680]
Step 2 of 2: dUTP diphosphatase (EC 3.6.1.23). Genes: dut (MUS1_02415, X7E965)
  dUTP + H2O = dUMP + diphosphate + H(+) [RHEA:10248]

Pathway: dUMP biosynthesis (pyrimidine metabolism) in Marinomonas ushuaiensis DSM 15871.
